Chorismate biosynthesis in Bizionia myxarmorum

Class: Metabolic intermediate biosynthesis. Proteins placed by automatic annotation (unreviewed entries).

Sub-pathway: chorismate from D-erythrose 4-phosphate and phosphoenolpyruvate
Step 3 of 7: 3-dehydroquinate dehydratase (EC 4.2.1.10). Genes: aroQ (ES674_08895, A0A5D0RFV0)
  3-dehydroquinate = 3-dehydroshikimate + H2O [RHEA:21096]
Step 5 of 7: shikimate kinase (EC 2.7.1.71). Genes: aroK (ES674_07600, A0A5D0RD59)
  shikimate + ATP = 3-phosphoshikimate + ADP + H(+) [RHEA:13121]
Step 6 of 7: 3-phosphoshikimate 1-carboxyvinyltransferase (EC 2.5.1.19). Genes: aroA (ES674_00285, A0A5D0RA66)
  3-phosphoshikimate + phosphoenolpyruvate = 5-O-(1-carboxyvinyl)-3-phosphoshikimate + phosphate [RHEA:21256]
Step 7 of 7: chorismate synthase (EC 4.2.3.5). Genes: aroC (ES674_11415, A0A5D0R3R0)
  5-O-(1-carboxyvinyl)-3-phosphoshikimate = chorismate + phosphate [RHEA:21020]
